Alpha-ribazole biosynthesis in Sphingomonas leidyi

Class: Nucleoside biosynthesis. Proteins placed by automatic annotation (unreviewed entries).

Sub-pathway: alpha-ribazole from 5,6-dimethylbenzimidazole
Step 1 of 2: nicotinate-nucleotide--dimethylbenzimidazole phosphoribosyltransferase (EC 2.4.2.21). Genes: cobT (FHR20_002121, A0A7X5ZVV4)
  5,6-dimethylbenzimidazole + nicotinate beta-D-ribonucleotide = alpha-ribazole 5'-phosphate + nicotinate + H(+) [RHEA:11196]
